L-leucine biosynthesis in Pseudooceanicola atlanticus

Class: Amino-acid biosynthesis. Proteins placed by automatic annotation (unreviewed entries).

Sub-pathway: L-leucine from 3-methyl-2-oxobutanoate
Step 1 of 4: 2-isopropylmalate synthase (EC 2.3.3.13). Genes: leuA (ATO9_14145, A0A0A0ECD1)
  3-methyl-2-oxobutanoate + acetyl-CoA + H2O = (2S)-2-isopropylmalate + CoA + H(+) [RHEA:21524]
Step 2 of 4: 3-isopropylmalate dehydratase (EC 4.2.1.33). Genes: ATO9_16260 (A0A0A0EBR7), ATO9_16265 (A0A0A0ECA3), leuD (ATO9_01300, A0A0A0EJ41), leuC (ATO9_01295, A0A0A0ELV3)
  (2R,3S)-3-isopropylmalate = (2S)-2-isopropylmalate [RHEA:32287]
Step 3 of 4: 3-isopropylmalate dehydrogenase (EC 1.1.1.85). Genes: leuB (ATO9_01330, A0A0A0EJ46)
  (2R,3S)-3-isopropylmalate + NAD(+) = 4-methyl-2-oxopentanoate + CO2 + NADH [RHEA:32271]
Step 4 of 4: branched-chain-amino-acid transaminase (EC 2.6.1.42). Genes: ilvE (ATO9_00560, A0A0A0EI05)
  L-isoleucine + 2-oxoglutarate = (S)-3-methyl-2-oxopentanoate + L-glutamate [RHEA:24801]
  L-valine + 2-oxoglutarate = 3-methyl-2-oxobutanoate + L-glutamate [RHEA:24813]
  L-leucine + 2-oxoglutarate = 4-methyl-2-oxopentanoate + L-glutamate [RHEA:18321]
